A KEGG organism pathway
Organism: Mycolicibacterium farcinogenes (Prokaryotes > Bacteria > Actinomycetota > Mycolicibacterium)
Derived from the reference map by orthology, which does not show that the pathway is active here.

Reactions:
Obtusifoliol => 4alpha-Methyl-5alpha-ergosta-8,14,24(28)-trien-3beta-ol. Obtusifoliol + 3 [Reduced NADPH---hemoprotein reductase] + 3 Oxygen <=> 4alpha-Methyl-5alpha-ergosta-8,14,24(28)-trien-3beta-ol + Formate + 3 [Oxidized NADPH---hemoprotein reductase] + 4 H2O (R05731, EC 1.14.14.154). Catalysed by sterol 14alpha-demethylase: K6L26_06095.
Lanosterol => 4,4-Dimethyl-5alpha-cholesta-8,14,24-trien-3beta-ol. Lanosterol + 3 [Reduced NADPH---hemoprotein reductase] + 3 Oxygen <=> 4,4-Dimethyl-5alpha-cholesta-8,14,24-trien-3beta-ol + Formate + 3 [Oxidized NADPH---hemoprotein reductase] + 4 H2O (R05640, EC 1.14.14.154). Catalysed by sterol 14alpha-demethylase: K6L26_06095.
Lanosterol => 4,4-Dimethyl-5alpha-cholesta-8,14,24-trien-3beta-ol. Lanosterol + 6 Reduced ferredoxin + 6 H+ + 3 Oxygen <=> 4,4-Dimethyl-5alpha-cholesta-8,14,24-trien-3beta-ol + Formate + 6 Oxidized ferredoxin + 4 H2O (R12323, EC 1.14.15.36). Catalysed by sterol 14alpha-demethylase: K6L26_06095.

This pathway is Steroid biosynthesis - Mycolicibacterium farcinogenes.
KEGG pathway mfg00100
Class: Metabolism > Lipid metabolism
